One subsystem of EMBL GEMs Kosmotoga pacifica SLHLJ1, a genome-scale metabolic model of Kosmotoga pacifica SLHLJ1: 18 reactions and 28 genes.
The model file names no subsystems; reactions are grouped by the subsystem or pathway that their identifiers have in BiGG, VMH, KEGG or MetaCyc, so a group may be only a fragment of its pathway.

1. Enolase, EC 4.2.1.11
   D-Glycerate 2-phosphate <=> H2O + Phosphoenolpyruvate  (cytosol)
   Genes: WP_047753966.1

2. Pyruvate kinase, EC 2.7.1.40
   ADP + H+ + Phosphoenolpyruvate => ATP + Pyruvate  (cytosol)
   Genes: WP_047754337.1 or WP_047754906.1

3. L-lactate dehydrogenase, EC 1.1.1.27
   L-Lactate + Nicotinamide adenine dinucleotide <=> H+ + Nicotinamide adenine dinucleotide - reduced + Pyruvate  (cytosol)
   Genes: WP_047754427.1

4. Glycine-cleavage complex, EC 1.8.1.4
   Nicotinamide adenine dinucleotide + Dihydrolipolprotein => H+ + Nicotinamide adenine dinucleotide - reduced + Lipoylprotein  (cytosol)
   Genes: WP_047754219.1

5. Phosphoglycerate mutase, EC 5.4.2.12
   D-Glycerate 2-phosphate <=> 3-Phospho-D-glycerate  (cytosol)
   Genes: WP_047754139.1 or WP_047754993.1

6. Phosphoglycerate kinase, EC 2.7.2.3
   3-Phospho-D-glycerate + ATP <=> 3-Phospho-D-glyceroyl phosphate + ADP  (cytosol)
   Genes: WP_047753945.1 or WP_047754560.1

7. Glyceraldehyde-3-phosphate dehydrogenase, EC 1.2.1.59
   Glyceraldehyde 3-phosphate + Nicotinamide adenine dinucleotide + Phosphate <=> 3-Phospho-D-glyceroyl phosphate + H+ + Nicotinamide adenine dinucleotide - reduced  (cytosol)
   Genes: WP_047754561.1 or WP_082128441.1

8. Fructose 6-phosphate aldolase, EC 4.1.2
   D-Fructose 6-phosphate <=> Dihydroxyacetone + Glyceraldehyde 3-phosphate  (cytosol)
   Genes: WP_047754183.1

9. Fructose-bisphosphate aldolase, EC 4.1.2.13
   D-Fructose 1,6-bisphosphate <=> Dihydroxyacetone phosphate + Glyceraldehyde 3-phosphate  (cytosol)
   Genes: WP_047754073.1

10. Triose-phosphate isomerase, EC 5.3.1.1
   Dihydroxyacetone phosphate <=> Glyceraldehyde 3-phosphate  (cytosol)
   Genes: WP_047753945.1

11. Fructose-bisphosphatase, EC 3.1.3.11
   D-Fructose 1,6-bisphosphate + H2O => D-Fructose 6-phosphate + Phosphate  (cytosol)
   Genes: WP_047754273.1

12. Phosphofructokinase, EC 2.7.1.11
   ATP + D-Fructose 6-phosphate => ADP + D-Fructose 1,6-bisphosphate + H+  (cytosol)
   Genes: WP_047753671.1 or WP_047754607.1 or WP_082128473.1

13. Glucose-6-phosphate isomerase, EC 5.3.1.9
   D-Glucose 6-phosphate <=> D-Fructose 6-phosphate  (cytosol)
   Genes: WP_047754040.1

14. Glucose-6-phosphate phosphatase, EC 3.1.3.9
   D-Glucose 6-phosphate + H2O => D-Glucose + Phosphate  (cytosol)
   Genes: WP_047755275.1

15. Hexokinase (D-glucose:ATP), EC 2.7.1.2
   ATP + D-Glucose => ADP + D-Glucose 6-phosphate + H+  (cytosol)
   Genes: WP_047754725.1 or WP_047755050.1 or WP_047755245.1 or WP_082128528.1

16. Glycogen phosphorylase
   Glycogen + Phosphate => D-Glucose 1-phosphate  (cytosol)
   Genes: WP_047755175.1

17. Glucose-1-phosphate adenylyltransferase, EC 2.7.7.27
   ATP + D-Glucose 1-phosphate + H+ => ADPglucose + Diphosphate  (cytosol)
   Genes: WP_047754439.1 or WP_047754440.1

18. Glycogen synthase (ADPGlc), EC 2.4.1.21
   ADPglucose => ADP + Glycogen + H+  (cytosol)
   Genes: WP_047755003.1 or WP_053001248.1

Subsystem: Glycolysis / Gluconeogenesis